# Lipid metabolism > glycerolipid biosynthesis > diacylglycerol > phosphatidate phosphatase (LPP-epsilon)

Organism: Hordeum vulgare
Source: MapMan bin assignment (PLAZA 5.0)

Genes assigned to this bin (1):
- Horvu_MOREX_6H01G416100

Identifier: 5.2.2.4
Parent bin: Lipid metabolism > glycerolipid biosynthesis > diacylglycerol
